Pyridoxine 5'-phosphate biosynthesis in Cesiribacter andamanensis AMV16

Class: Cofactor biosynthesis. Proteins placed by automatic annotation (unreviewed entries).

Sub-pathway: pyridoxine 5'-phosphate from D-erythrose 4-phosphate
Step 5 of 5: pyridoxine 5'-phosphate synthase (EC 2.6.99.2). Genes: pdxJ (ADICEAN_01094, M7N990)
  3-amino-2-oxopropyl phosphate + 1-deoxy-D-xylulose 5-phosphate = pyridoxine 5'-phosphate + phosphate + 2 H2O + H(+) [RHEA:15265]
